MapMan bin: RNA processing > organelle machinery > RNA modification > C-to-U RNA editing > PPR-type RNA editing factor activities > RNA editing factor (DYW7)
Species: Oryza brachyantha
Database: MapMan bin assignment (PLAZA 5.0)
Identifier: 16.11.3.3.4.32
Parent bin: RNA processing > organelle machinery > RNA modification > C-to-U RNA editing > PPR-type RNA editing factor activities

Genes assigned to this bin (1):
- LOC102715325 (pentatricopeptide repeat-containing protein At1g19720)
